Enterococcus hirae 13152

Carbohydrate-active enzymes of this genome, by CAZy family (locus or protein name [GenBank protein]).
Taxonomy ID: 1354
Lineage: cellular organisms; Bacteria; Bacillati; Bacillota; Bacilli; Lactobacillales; Enterococcaceae; Enterococcus
Glycoside Hydrolases (GH) in 56 proteins; GlycosylTransferases (GT) in 27 proteins; Polysaccharide Lyases (PL) in 1 proteins; Carbohydrate Esterases (CE) in 1 proteins; Auxiliary Activitys (AA) in 3 proteins; Carbohydrate-Binding Modules (CBM) in 13 proteins

GH1 (10): HU257_00265 [QKX70166.1]; HU257_03725 [QKX70791.1]; HU257_01760 (AscB) [QKX70438.1]; HU257_12345 [QKX72333.1]; HU257_07980 [QKX71562.1]; HU257_08050 [QKX71575.1]; HU257_11205 [QKX72140.1]; HU257_05760 [QKX71162.1]; HU257_02280 (LacG) [QKX70532.1]; HU257_06315 [QKX71265.1]
GH2 (1): HU257_03660 [QKX70780.1]
GH3 (2): HU257_03235 [QKX70703.1]; HU257_06445 [QKX71290.1]
GH4 (1): HU257_01755 [QKX70437.1]
GH13 (3): HU257_12135 [QKX72293.1]; HU257_09290 (TreC) [QKX71800.1]; HU257_04475 [QKX70927.1]
GH18+CBM12 (2): HU257_06885 [QKX71354.1]; HU257_00500 [QKX70210.1]
GH18+CBM5 (1): HU257_01170 [QKX70330.1]
GH20 (2): HU257_03245 [QKX70705.1]; HU257_05790 [QKX71168.1]
GH23 (2): HU257_11005 [QKX72497.1]; HU257_06190 [QKX71243.1]
GH25 (2): HU257_11980 [QKX72264.1]; HU257_07030 [QKX71382.1]
GH29 (5): HU257_08750 [QKX71702.1]; HU257_03295 [QKX70714.1]; HU257_05800 [QKX71170.1]; HU257_05780 [QKX71166.1]; HU257_03240 [QKX70704.1]
GH32 (1): HU257_06065 [QKX71220.1]
GH35 (1): HU257_08155 [QKX71594.1]
GH36 (1): HU257_03655 [QKX70779.1]
GH38 (2): HU257_03230 [QKX70702.1]; HU257_12390 [QKX72341.1]
GH43 (1): HU257_06455 [QKX71292.1]
GH65 (1): HU257_09425 [QKX71826.1]
GH73 (2): HU257_09315 [QKX71805.1]; HU257_05540 [QKX71122.1]
GH73+CBM50 (1): HU257_04905 [QKX71007.1]
GH73+CBM50+CBM50+CBM50+CBM50+CBM50+CBM50 (1): HU257_11875 [QKX72245.1]
GH78 (2): HU257_09055 [QKX71761.1]; HU257_09075 [QKX71765.1]
GH85+CBM32 (1): HU257_00925 [QKX70284.1]
GH92 (1): HU257_12375 [QKX72502.1]
GH106 (1): HU257_06425 [QKX72463.1]
GH112 (1): HU257_03285 (GnpA) [QKX70712.1]
GH123 (1): HU257_03735 [QKX70793.1]
GH125 (1): HU257_12385 [QKX72340.1]
GH136 (1): HU257_03305 [QKX70716.1]
GH170 (3): HU257_07825 [QKX71533.1]; HU257_04980 [QKX71021.1]; HU257_08030 [QKX71571.1]
GHnc (1): HU257_08445 [QKX71643.1]
GT2 (10): HU257_08325 [QKX71621.1]; HU257_07015 [QKX71379.1]; HU257_03005 [QKX70658.1]; HU257_02845 [QKX70630.1]; HU257_12265 [QKX72317.1]; HU257_09670 [QKX72486.1]; HU257_07100 [QKX71395.1]; HU257_07000 [QKX71376.1]; HU257_07110 [QKX71397.1]; HU257_07040 [QKX71384.1]
GT2+GT2 (1): HU257_07050 [QKX71386.1]
GT4 (5): HU257_09680 [QKX71874.1]; HU257_06795 [QKX71338.1]; HU257_06790 [QKX71337.1]; HU257_01880 [QKX70459.1]; HU257_09660 [QKX71871.1]
GT8 (2): HU257_04015 [QKX70843.1]; HU257_04020 [QKX70844.1]
GT28 (1): HU257_07285 (MurG) [QKX71429.1]
GT51 (3): HU257_01710 [QKX70428.1]; HU257_04865 [QKX70999.1]; HU257_12405 [QKX72344.1]
GT119 (4): HU257_05345 [QKX71086.1]; HU257_04135 [QKX70866.1]; HU257_08300 [QKX71617.1]; HU257_06245 [QKX71254.1]
GTnc (1): HU257_07105 [QKX71396.1]
CE9 (1): HU257_05630 (NagA) [QKX71140.1]
AA10 (3): HU257_00485 [QKX70207.1]; HU257_00490 [QKX70208.1]; HU257_06880 [QKX71353.1]
CBM5 (1): HU257_00900 (fragment) [QKX72423.1]
CBM32+PL8 (1): HU257_06835 [QKX71345.1]
CBM34+GH13 (1): HU257_04255 [QKX70888.1]
CBM50 (4): HU257_05660 [QKX71145.1]; HU257_00010 [QKX70119.1]; HU257_05205 [QKX71060.1]; HU257_06090 [QKX71224.1]